Pathway: Biotin metabolism - Phycicoccus endophyticus
KEGG pathway pei00780
Organism: Phycicoccus endophyticus (Prokaryotes > Bacteria > Actinomycetota > Phycicoccus)
The steps and any description are KEGG's general ones. This genome's genes are matched to them by orthology.
Class: Metabolism > Metabolism of cofactors and vitamins

Biotin (vitamin H or vitamin B7) is the essential cofactor of biotin-dependent carboxylases, such as pyruvate carboxylase and acetyl-CoA carboxylase. Mammals cannot synthesize biotin, while in bacteria, fungi, and plants it is synthesized from pimelate thioester through different pathways. In E. coli and many organisms, pimelate thioester is derived from malonyl-ACP. The pathway starts with the methylation to malonyl-ACP methyl ester, followed by the fatty acid chain elongation cycle to form pimeloyl-ACP methyl ester, which is then demethylated to form pimeloyl-ACP. Pimeloyl-ACP is converted to biotin through the final four steps in the biotin bicyclic ring assembly, which are conserved among biotin-producing organisms. In B. subtilis, biotin is derived from pimeloyl-ACP formed by oxidative cleavage of long-chain acyl-ACPs. Some bacteria synthesize biotin from pimeloyl-CoA derived from pimelate. Biotin is covalently attached to biotin-dependent carboxylase by biotin protein ligase, also known as holocarboxylase synthase in mammals, to form an active holocarboxylase. After degradation of the biotinylated carboxylase into biocytin, it is further degraded by biotinidase to release free biotin, which is recycled in holocarboxylase synthesis. Biotin is catabolized by beta-oxidation of the valeric acid side chain or oxidation of sulfur in the heterocyclic ring.

Reactions:
  Malonyl-[acp] methyl ester => 3-Ketoglutaryl-[acp] methyl ester. Malonyl-[acp] methyl ester + Malonyl-[acyl-carrier protein] <=> 3-Ketoglutaryl-[acp] methyl ester + CO2 + Acyl-carrier protein (R10115, EC 2.3.1.179). Catalysed by 3-oxoacyl-[acyl-carrier-protein] synthase II: fabF (H9L10_04600).
  3-Ketoglutaryl-[acp] methyl ester => 3-Hydroxyglutaryl-[acp] methyl ester. 3-Ketoglutaryl-[acp] methyl ester + NADPH + H+ <=> 3-Hydroxyglutaryl-[acp] methyl ester + NADP+ (R10116, EC 1.1.1.100). Catalysed by 3-oxoacyl-[acyl-carrier protein] reductase: H9L10_05675, H9L10_06375, H9L10_13215, fabG (H9L10_13940).
  Glutaryl-[acp] methyl ester => 3-Ketopimeloyl-[acp] methyl ester. Glutaryl-[acp] methyl ester + Malonyl-[acyl-carrier protein] <=> 3-Ketopimeloyl-[acp] methyl ester + CO2 + Acyl-carrier protein (R10119, EC 2.3.1.179). Catalysed by 3-oxoacyl-[acyl-carrier-protein] synthase II: fabF.
  3-Ketopimeloyl-[acp] methyl ester => 3-Hydroxypimeloyl-[acp] methyl ester. 3-Ketopimeloyl-[acp] methyl ester + NADPH + H+ <=> 3-Hydroxypimeloyl-[acp] methyl ester + NADP+ (R10120, EC 1.1.1.100). Catalysed by 3-oxoacyl-[acyl-carrier protein] reductase: H9L10_05675, H9L10_06375, H9L10_13215, fabG.
  Biotin => Biotinyl-5'-AMP. ATP + Biotin <=> Diphosphate + Biotinyl-5'-AMP (R01074, EC 6.3.4.15). Catalysed by BirA family transcriptional regulator, biotin operon repressor / biotin---[acetyl-CoA-carboxylase] ligase: H9L10_02555.
  Biotinyl-5'-AMP => Holo-[carboxylase]. Biotinyl-5'-AMP + Apo-[carboxylase] <=> AMP + Holo-[carboxylase] (R05145, EC 6.3.4.15). Catalysed by BirA family transcriptional regulator, biotin operon repressor / biotin---[acetyl-CoA-carboxylase] ligase: H9L10_02555.
